Fatty acid biosynthesis - Gloeocapsa sp. PCC 7428
KEGG pathway glp00061
Organism: Gloeocapsa sp. PCC 7428 (Prokaryotes > Bacteria > Cyanobacteriota > Gloeocapsa)
Projected from a reference pathway through KEGG orthologs, so not all of it need apply to this organism.
Class: Metabolism > Lipid metabolism

Fatty acid biosynthesis, elongation (module M00083, complete in this genome):
(1) Acetyl-[acyl-carrier protein] + Malonyl-[acyl-carrier protein] => Acetoacetyl-[acp]. Acetyl-[acyl-carrier protein] + Malonyl-[acyl-carrier protein] <=> Acetoacetyl-[acp] + CO2 + Acyl-carrier protein (R04355, EC 2.3.1.179). Catalysed by 3-oxoacyl-[acyl-carrier-protein] synthase II: Glo7428_1372, Glo7428_2232.
(2) Acetoacetyl-[acp] <=> (3R)-3-Hydroxybutanoyl-[acyl-carrier protein]. (3R)-3-Hydroxybutanoyl-[acyl-carrier protein] + NADP+ <=> Acetoacetyl-[acp] + NADPH + H+ (R04533, EC 1.1.1.100). Catalysed by 3-oxoacyl-[acyl-carrier protein] reductase: Glo7428_0237, Glo7428_3755, Glo7428_3949.
(3) (3R)-3-Hydroxybutanoyl-[acyl-carrier protein] <=> But-2-enoyl-[acyl-carrier protein]. (3R)-3-Hydroxybutanoyl-[acyl-carrier protein] <=> But-2-enoyl-[acyl-carrier protein] + H2O (R04428, EC 4.2.1.59). Catalysed by 3-hydroxyacyl-[acyl-carrier-protein] dehydratase: Glo7428_2552.
(4) But-2-enoyl-[acyl-carrier protein] <=> Butyryl-[acp]. Butyryl-[acp] + NAD+ <=> But-2-enoyl-[acyl-carrier protein] + NADH + H+ (R04429, EC 1.3.1.9). Catalysed by enoyl-[acyl-carrier protein] reductase I: Glo7428_2211. Alternatively: Butyryl-[acp] + NADP+ <=> But-2-enoyl-[acyl-carrier protein] + NADPH + H+ (R04430, EC 1.3.1.10). Catalysed by enoyl-[acyl-carrier protein] reductase I: Glo7428_2211.
(5) Butyryl-[acp] + Malonyl-[acyl-carrier protein] => 3-Oxohexanoyl-[acp]. Butyryl-[acp] + Malonyl-[acyl-carrier protein] <=> 3-Oxohexanoyl-[acp] + CO2 + Acyl-carrier protein (R04952, EC 2.3.1.179). Catalysed by 3-oxoacyl-[acyl-carrier-protein] synthase II: Glo7428_1372, Glo7428_2232.
(6) 3-Oxohexanoyl-[acp] <=> (3R)-3-Hydroxyhexanoyl-[acyl-carrier protein]. (3R)-3-Hydroxyhexanoyl-[acyl-carrier protein] + NADP+ <=> 3-Oxohexanoyl-[acp] + NADPH + H+ (R04953, EC 1.1.1.100). Catalysed by 3-oxoacyl-[acyl-carrier protein] reductase: Glo7428_0237, Glo7428_3755, Glo7428_3949.
(7) (3R)-3-Hydroxyhexanoyl-[acyl-carrier protein] <=> trans-Hex-2-enoyl-[acp]. (3R)-3-Hydroxyhexanoyl-[acyl-carrier protein] <=> trans-Hex-2-enoyl-[acp] + H2O (R04954, EC 4.2.1.59). Catalysed by 3-hydroxyacyl-[acyl-carrier-protein] dehydratase: Glo7428_2552.
(8) trans-Hex-2-enoyl-[acp] <=> Hexanoyl-[acp]. Hexanoyl-[acp] + NAD+ <=> trans-Hex-2-enoyl-[acp] + NADH + H+ (R04955, EC 1.3.1.9). Catalysed by enoyl-[acyl-carrier protein] reductase I: Glo7428_2211. Alternatively: Hexanoyl-[acp] + NADP+ <=> trans-Hex-2-enoyl-[acp] + NADPH + H+ (R04956, EC 1.3.1.10). Catalysed by enoyl-[acyl-carrier protein] reductase I: Glo7428_2211.
(9) Hexanoyl-[acp] + Malonyl-[acyl-carrier protein] => 3-Oxooctanoyl-[acp]. Hexanoyl-[acp] + Malonyl-[acyl-carrier protein] <=> 3-Oxooctanoyl-[acp] + CO2 + Acyl-carrier protein (R04957, EC 2.3.1.179). Catalysed by 3-oxoacyl-[acyl-carrier-protein] synthase II: Glo7428_1372, Glo7428_2232.
(10) 3-Oxooctanoyl-[acp] <=> (3R)-3-Hydroxyoctanoyl-[acyl-carrier protein]. (3R)-3-Hydroxyoctanoyl-[acyl-carrier protein] + NADP+ <=> 3-Oxooctanoyl-[acp] + NADPH + H+ (R04536, EC 1.1.1.100). Catalysed by 3-oxoacyl-[acyl-carrier protein] reductase: Glo7428_0237, Glo7428_3755, Glo7428_3949.
(11) (3R)-3-Hydroxyoctanoyl-[acyl-carrier protein] <=> trans-Oct-2-enoyl-[acp]. (3R)-3-Hydroxyoctanoyl-[acyl-carrier protein] <=> trans-Oct-2-enoyl-[acp] + H2O (R04537, EC 4.2.1.59). Catalysed by 3-hydroxyacyl-[acyl-carrier-protein] dehydratase: Glo7428_2552.
(12) trans-Oct-2-enoyl-[acp] <=> Octanoyl-[acp]. Octanoyl-[acp] + NAD+ <=> trans-Oct-2-enoyl-[acp] + NADH + H+ (R04958, EC 1.3.1.9). Catalysed by enoyl-[acyl-carrier protein] reductase I: Glo7428_2211. Alternatively: Octanoyl-[acp] + NADP+ <=> trans-Oct-2-enoyl-[acp] + NADPH + H+ (R04959, EC 1.3.1.10). Catalysed by enoyl-[acyl-carrier protein] reductase I: Glo7428_2211.
(13) Octanoyl-[acp] + Malonyl-[acyl-carrier protein] => 3-Oxodecanoyl-[acp]. Octanoyl-[acp] + Malonyl-[acyl-carrier protein] <=> 3-Oxodecanoyl-[acp] + CO2 + Acyl-carrier protein (R04960, EC 2.3.1.179). Catalysed by 3-oxoacyl-[acyl-carrier-protein] synthase II: Glo7428_1372, Glo7428_2232.
(14) 3-Oxodecanoyl-[acp] <=> (3R)-3-Hydroxydecanoyl-[acyl-carrier protein]. (3R)-3-Hydroxydecanoyl-[acyl-carrier protein] + NADP+ <=> 3-Oxodecanoyl-[acp] + NADPH (R04534, EC 1.1.1.100). Catalysed by 3-oxoacyl-[acyl-carrier protein] reductase: Glo7428_0237, Glo7428_3755, Glo7428_3949.
(15) (3R)-3-Hydroxydecanoyl-[acyl-carrier protein] <=> trans-Dec-2-enoyl-[acp]. (3R)-3-Hydroxydecanoyl-[acyl-carrier protein] <=> trans-Dec-2-enoyl-[acp] + H2O (R04535, EC 4.2.1.59). Catalysed by 3-hydroxyacyl-[acyl-carrier-protein] dehydratase: Glo7428_2552.
(16) trans-Dec-2-enoyl-[acp] <=> Decanoyl-[acp]. Decanoyl-[acp] + NAD+ <=> trans-Dec-2-enoyl-[acp] + NADH + H+ (R04961, EC 1.3.1.9). Catalysed by enoyl-[acyl-carrier protein] reductase I: Glo7428_2211. Alternatively: Decanoyl-[acp] + NADP+ <=> trans-Dec-2-enoyl-[acp] + NADPH + H+ (R04962, EC 1.3.1.10). Catalysed by enoyl-[acyl-carrier protein] reductase I: Glo7428_2211.
(17) Decanoyl-[acp] + Malonyl-[acyl-carrier protein] => 3-Oxododecanoyl-[acp]. Decanoyl-[acp] + Malonyl-[acyl-carrier protein] <=> 3-Oxododecanoyl-[acp] + CO2 + Acyl-carrier protein (R04963, EC 2.3.1.179). Catalysed by 3-oxoacyl-[acyl-carrier-protein] synthase II: Glo7428_1372, Glo7428_2232.
(18) 3-Oxododecanoyl-[acp] <=> (3R)-3-Hydroxydodecanoyl-[acyl-carrier protein]. (3R)-3-Hydroxydodecanoyl-[acyl-carrier protein] + NADP+ <=> 3-Oxododecanoyl-[acp] + NADPH + H+ (R04964, EC 1.1.1.100). Catalysed by 3-oxoacyl-[acyl-carrier protein] reductase: Glo7428_0237, Glo7428_3755, Glo7428_3949.
(19) (3R)-3-Hydroxydodecanoyl-[acyl-carrier protein] <=> trans-Dodec-2-enoyl-[acp]. (3R)-3-Hydroxydodecanoyl-[acyl-carrier protein] <=> trans-Dodec-2-enoyl-[acp] + H2O (R04965, EC 4.2.1.59). Catalysed by 3-hydroxyacyl-[acyl-carrier-protein] dehydratase: Glo7428_2552.
(20) trans-Dodec-2-enoyl-[acp] <=> Dodecanoyl-[acyl-carrier protein]. Dodecanoyl-[acyl-carrier protein] + NAD+ <=> trans-Dodec-2-enoyl-[acp] + NADH + H+ (R04724, EC 1.3.1.9). Catalysed by enoyl-[acyl-carrier protein] reductase I: Glo7428_2211. Alternatively: Dodecanoyl-[acyl-carrier protein] + NADP+ <=> trans-Dodec-2-enoyl-[acp] + NADPH + H+ (R04725, EC 1.3.1.10). Catalysed by enoyl-[acyl-carrier protein] reductase I: Glo7428_2211.
(21) Dodecanoyl-[acyl-carrier protein] + Malonyl-[acyl-carrier protein] => 3-Oxotetradecanoyl-[acp]. Dodecanoyl-[acyl-carrier protein] + Malonyl-[acyl-carrier protein] <=> 3-Oxotetradecanoyl-[acp] + CO2 + Acyl-carrier protein (R04726, EC 2.3.1.179). Catalysed by 3-oxoacyl-[acyl-carrier-protein] synthase II: Glo7428_1372, Glo7428_2232.
(22) 3-Oxotetradecanoyl-[acp] <=> (3R)-3-Hydroxytetradecanoyl-[acyl-carrier protein]. (3R)-3-Hydroxytetradecanoyl-[acyl-carrier protein] + NADP+ <=> 3-Oxotetradecanoyl-[acp] + NADPH + H+ (R04566, EC 1.1.1.100). Catalysed by 3-oxoacyl-[acyl-carrier protein] reductase: Glo7428_0237, Glo7428_3755, Glo7428_3949.
(23) (3R)-3-Hydroxytetradecanoyl-[acyl-carrier protein] <=> trans-Tetradec-2-enoyl-[acp]. (3R)-3-Hydroxytetradecanoyl-[acyl-carrier protein] <=> trans-Tetradec-2-enoyl-[acp] + H2O (R04568, EC 4.2.1.59). Catalysed by 3-hydroxyacyl-[acyl-carrier-protein] dehydratase: Glo7428_2552.
(24) trans-Tetradec-2-enoyl-[acp] <=> Tetradecanoyl-[acp]. Tetradecanoyl-[acp] + NAD+ <=> trans-Tetradec-2-enoyl-[acp] + NADH + H+ (R04966, EC 1.3.1.9). Catalysed by enoyl-[acyl-carrier protein] reductase I: Glo7428_2211. Alternatively: Tetradecanoyl-[acp] + NADP+ <=> trans-Tetradec-2-enoyl-[acp] + NADPH + H+ (R04967, EC 1.3.1.10). Catalysed by enoyl-[acyl-carrier protein] reductase I: Glo7428_2211.
(25) Tetradecanoyl-[acp] + Malonyl-[acyl-carrier protein] => 3-Oxohexadecanoyl-[acp]. Tetradecanoyl-[acp] + Malonyl-[acyl-carrier protein] <=> 3-Oxohexadecanoyl-[acp] + CO2 + Acyl-carrier protein (R04968, EC 2.3.1.179). Catalysed by 3-oxoacyl-[acyl-carrier-protein] synthase II: Glo7428_1372, Glo7428_2232.
(26) 3-Oxohexadecanoyl-[acp] <=> (3R)-3-Hydroxypalmitoyl-[acyl-carrier protein]. (3R)-3-Hydroxypalmitoyl-[acyl-carrier protein] + NADP+ <=> 3-Oxohexadecanoyl-[acp] + NADPH + H+ (R04543, EC 1.1.1.100). Catalysed by 3-oxoacyl-[acyl-carrier protein] reductase: Glo7428_0237, Glo7428_3755, Glo7428_3949.
(27) (3R)-3-Hydroxypalmitoyl-[acyl-carrier protein] <=> trans-Hexadec-2-enoyl-[acp]. (3R)-3-Hydroxypalmitoyl-[acyl-carrier protein] <=> trans-Hexadec-2-enoyl-[acp] + H2O (R04544, EC 4.2.1.59). Catalysed by 3-hydroxyacyl-[acyl-carrier-protein] dehydratase: Glo7428_2552.
(28) trans-Hexadec-2-enoyl-[acp] <=> Hexadecanoyl-[acp]. Hexadecanoyl-[acp] + NAD+ <=> trans-Hexadec-2-enoyl-[acp] + NADH + H+ (R04969, EC 1.3.1.9). Catalysed by enoyl-[acyl-carrier protein] reductase I: Glo7428_2211. Alternatively: Hexadecanoyl-[acp] + NADP+ <=> trans-Hexadec-2-enoyl-[acp] + NADPH + H+ (R04970, EC 1.3.1.10). Catalysed by enoyl-[acyl-carrier protein] reductase I: Glo7428_2211.

Fatty acid biosynthesis, initiation (module M00082, complete in this genome):
(1) Acetyl-CoA <=> Malonyl-CoA. ATP + Acetyl-CoA + HCO3- <=> ADP + Orthophosphate + Malonyl-CoA (R00742, EC 6.4.1.2). Catalysed by acetyl-CoA carboxylase, biotin carboxylase subunit: Glo7428_1859; acetyl-CoA carboxylase carboxyl transferase subunit alpha: Glo7428_0152; acetyl-CoA carboxylase carboxyl transferase subunit beta: Glo7428_2648; acetyl-CoA carboxylase biotin carboxyl carrier protein: Glo7428_0598.
(2) Malonyl-CoA => Malonyl-[acyl-carrier protein]. Malonyl-CoA + Acyl-carrier protein <=> CoA + Malonyl-[acyl-carrier protein] (R01626, EC 2.3.1.39). Catalysed by [acyl-carrier-protein] S-malonyltransferase: Glo7428_3465.
(3) From the substrate of step 1: Acetyl-CoA => Acetyl-[acyl-carrier protein]. Reaction R01624. No gene is listed for this step.
(4) Acetyl-[acyl-carrier protein] + Malonyl-[acyl-carrier protein] => Acetoacetyl-[acp]. Reaction R04355 (Glo7428_1372, Glo7428_2232), as in step 1 of module M00083.
Alternative to steps 3-4: Acetyl-CoA + Malonyl-[acyl-carrier protein] => Acetoacetyl-[acp]. Acetyl-CoA + Malonyl-[acyl-carrier protein] <=> Acetoacetyl-[acp] + CoA + CO2 (R10707, EC 2.3.1.180). Catalysed by 3-oxoacyl-[acyl-carrier-protein] synthase III: Glo7428_3464.

Further reactions:
Hexadecanoic acid => Palmitoyl-CoA. ATP + Hexadecanoic acid + CoA <=> AMP + Palmitoyl-CoA + Diphosphate (R01280, EC 6.2.1.3). Catalysed by long-chain-fatty-acid---CoA ligase: Glo7428_1327, Glo7428_3258.
Acyl-[acyl-carrier protein] + Malonyl-[acyl-carrier protein] => 3-Oxoacyl-[acyl-carrier protein]. Acyl-[acyl-carrier protein] + Malonyl-[acyl-carrier protein] <=> 3-Oxoacyl-[acyl-carrier protein] + CO2 + Acyl-carrier protein (R02768, EC 2.3.1.179). Catalysed by 3-oxoacyl-[acyl-carrier-protein] synthase II: Glo7428_1372, Glo7428_2232.
3-Oxoacyl-[acyl-carrier protein] <=> (3R)-3-Hydroxyacyl-[acyl-carrier protein]. (3R)-3-Hydroxyacyl-[acyl-carrier protein] + NADP+ <=> 3-Oxoacyl-[acyl-carrier protein] + NADPH + H+ (R02767, EC 1.1.1.100). Catalysed by 3-oxoacyl-[acyl-carrier protein] reductase: Glo7428_0237, Glo7428_3755, Glo7428_3949.
(3R)-3-Hydroxyacyl-[acyl-carrier protein] <=> trans-2,3-Dehydroacyl-[acyl-carrier protein]. (3R)-3-Hydroxyacyl-[acyl-carrier protein] <=> trans-2,3-Dehydroacyl-[acyl-carrier protein] + H2O (R10208, EC 4.2.1.59). Catalysed by 3-hydroxyacyl-[acyl-carrier-protein] dehydratase: Glo7428_2552.
trans-2,3-Dehydroacyl-[acyl-carrier protein] <=> Acyl-[acyl-carrier protein]. Acyl-[acyl-carrier protein] + NAD+ <=> trans-2,3-Dehydroacyl-[acyl-carrier protein] + NADH + H+ (R01403, EC 1.3.1.9). Catalysed by enoyl-[acyl-carrier protein] reductase I: Glo7428_2211.
trans-2,3-Dehydroacyl-[acyl-carrier protein] <=> Acyl-[acyl-carrier protein]. Acyl-[acyl-carrier protein] + NADP+ <=> trans-2,3-Dehydroacyl-[acyl-carrier protein] + NADPH + H+ (R01404, EC 1.3.1.10). Catalysed by enoyl-[acyl-carrier protein] reductase I: Glo7428_2211.
Hexadecanoyl-[acp] + Malonyl-[acyl-carrier protein] => 3-Oxostearoyl-[acp]. Hexadecanoyl-[acp] + Malonyl-[acyl-carrier protein] <=> 3-Oxostearoyl-[acp] + Acyl-carrier protein + CO2 (R07762, EC 2.3.1.179). Catalysed by 3-oxoacyl-[acyl-carrier-protein] synthase II: Glo7428_1372, Glo7428_2232.
3-Oxostearoyl-[acp] <=> (3R)-3-Hydroxyoctadecanoyl-[acyl-carrier protein]. 3-Oxostearoyl-[acp] + NADPH + H+ <=> (3R)-3-Hydroxyoctadecanoyl-[acyl-carrier protein] + NADP+ (R07763, EC 1.1.1.100). Catalysed by 3-oxoacyl-[acyl-carrier protein] reductase: Glo7428_0237, Glo7428_3755, Glo7428_3949.
(3R)-3-Hydroxyoctadecanoyl-[acyl-carrier protein] <=> (2E)-Octadecenoyl-[acp]. (3R)-3-Hydroxyoctadecanoyl-[acyl-carrier protein] <=> (2E)-Octadecenoyl-[acp] + H2O (R07764, EC 2.3.1.-, 4.2.1.-). Catalysed by 3-hydroxyacyl-[acyl-carrier-protein] dehydratase: Glo7428_2552.
(2E)-Octadecenoyl-[acp] <=> Octadecanoyl-[acyl-carrier protein]. (2E)-Octadecenoyl-[acp] + NADH + H+ <=> Octadecanoyl-[acyl-carrier protein] + NAD+ (R07765, EC 1.3.1.9). Catalysed by enoyl-[acyl-carrier protein] reductase I: Glo7428_2211.
Long-chain fatty acid => Long-chain acyl-CoA. ATP + Long-chain fatty acid + CoA <=> AMP + Diphosphate + Long-chain acyl-CoA (R00390, EC 6.2.1.3). Catalysed by long-chain-fatty-acid---CoA ligase: Glo7428_1327, Glo7428_3258.

Other genes on the map:
Glo7428_1371: Acyl carrier protein [K02078]
Glo7428_4820: hypothetical protein [K02078]

Modules complete in this genome:
beta-Oxidation, acyl-CoA synthesis (M00086)
Fatty acid biosynthesis, initiation (M00082)
Fatty acid biosynthesis, elongation (M00083)
